Heme O biosynthesis in Acinetobacter haemolyticus CIP 64.3 = MTCC 9819

Class: Porphyrin-containing compound metabolism. Proteins placed by automatic annotation (unreviewed entries).

Sub-pathway: heme O from protoheme
Step 1 of 1: heme o synthase (EC 2.5.1.141). Genes: cyoE (F927_02078, N9GDZ5)
  heme b + (2E,6E)-farnesyl diphosphate + H2O = Fe(II)-heme o + diphosphate [RHEA:28070]
